Nicotine addiction - Cebus imitator (Panamanian white-faced capuchin)
KEGG pathway cimi05033
Organism: Cebus imitator (Panamanian white-faced capuchin) (Eukaryotes > Animals > Mammals > Primates)
The steps and any description are KEGG's general ones. This genome's genes are matched to them by orthology.
Class: Human Diseases > Substance dependence

[Interactions and regulation (reference wiring, genes placed by orthology)]
- Acetylcholine activates CHRNA6.
- Nicotine binds CHRNA6.
- 4-Aminobutanoate activates GABRA3 group (GABRA3, GABRA5, GABRA1, GABRA6, GABRA4, GABRA2, GABRB3, GABRB1, GABRG3, GABRG2, GABRG1, GABRD, GABRE, GABRQ, GABRP, GABRR2, GABRR1, GABRR3, 108297510 [GABRB]).
- Acetylcholine activates CHRNA4/CHRNB2.
- Nicotine binds CHRNA4/CHRNB2.
- Acetylcholine activates CHRNA7.
- Nicotine activates CHRNA7.
- L-Glutamate activates GRIN1 group (GRIN1, GRIN2A, GRIN2B, GRIN2C, GRIN2D, GRIN3A, GRIN3B) and GRIA1 group (GRIA1, GRIA2, GRIA3, GRIA4).

[Genes]
- CACNA1A (108281958): voltage-dependent calcium channel P/Q type alpha-1A [K04344]
- CHRNA4 (108294007): nicotinic acetylcholine receptor alpha-4 [K04806]
- CHRNA6 (108316196): nicotinic acetylcholine receptor alpha-6 [K04808]
- CHRNA7 (108293723): nicotinic acetylcholine receptor alpha-7 [K04809]
- CHRNB2 (108292455): nicotinic acetylcholine receptor beta-2 [K04813]
- CACNA1B (108287297): voltage-dependent calcium channel N type alpha-1B [K04849]
- GABRA3 (108284222): gamma-aminobutyric acid receptor subunit alpha [K05175]
- GABRA5 (108289152): gamma-aminobutyric acid receptor subunit alpha [K05175]
- GABRA1 (108296127): gamma-aminobutyric acid receptor subunit alpha [K05175]
- GABRA6 (108296128): gamma-aminobutyric acid receptor subunit alpha [K05175]
- GABRA4 (108312414): gamma-aminobutyric acid receptor subunit alpha [K05175]
- GABRA2 (108312417): gamma-aminobutyric acid receptor subunit alpha [K05175]
- GABRB3 (108289151): gamma-aminobutyric acid receptor subunit beta [K05181]
- 108297510: gamma-aminobutyric acid receptor subunit beta [K05181]
- GABRB1 (108312413): gamma-aminobutyric acid receptor subunit beta [K05181]
- GABRD (108313953): gamma-aminobutyric acid receptor subunit delta [K05184]
- GABRE (108284221): gamma-aminobutyric acid receptor subunit epsilon [K05185]
- GABRG3 (108289154): gamma-aminobutyric acid receptor subunit gamma [K05186]
- GABRG2 (108308583): gamma-aminobutyric acid receptor subunit gamma [K05186]
- GABRG1 (108312419): gamma-aminobutyric acid receptor subunit gamma [K05186]
- GABRP (108317325): gamma-aminobutyric acid receptor subunit pi [K05189]
- GABRR2 (108288017): gamma-aminobutyric acid receptor subunit rho [K05190]
- GABRR1 (108288018): gamma-aminobutyric acid receptor subunit rho [K05190]
- GABRR3 (108316396): gamma-aminobutyric acid receptor subunit rho [K05190]
- GABRQ (108284243): gamma-aminobutyric acid receptor subunit theta [K05192]
- GRIA1 (108312558): glutamate receptor 1 isoform X1 [K05197]
- GRIA2 (108302423): glutamate receptor 2 isoform X3 [K05198]
- GRIA3 (108281822): glutamate receptor 3 isoform X1 [K05199]
- GRIA4 (108315457): glutamate receptor 4 [K05200]
- GRIN1 (108287252): glutamate receptor ionotropic, NMDA 1 isoform X1 [K05208]
- GRIN2A (108308002): glutamate receptor ionotropic, NMDA 2A isoform X1 [K05209]
- GRIN2B (108304131): glutamate receptor ionotropic, NMDA 2B [K05210]
- GRIN2C (108309377): glutamate receptor ionotropic, NMDA 2C isoform X3 [K05211]
- GRIN2D (108283875): glutamate receptor ionotropic, NMDA 2D [K05212]
- GRIN3A (108303843): glutamate receptor ionotropic, NMDA 3A [K05213]
- GRIN3B (108293159): glutamate receptor ionotropic, NMDA 3B [K05214]
- SLC17A7 (108283936): MFS transporter, ACS family, solute carrier family 17 (sodium-dependent inorganic phosphate cotransporter), member 6/7/8 [K12302]
- SLC17A8 (108294556): MFS transporter, ACS family, solute carrier family 17 (sodium-dependent inorganic phosphate cotransporter), member 6/7/8 [K12302]
- SLC17A6 (108302319): MFS transporter, ACS family, solute carrier family 17 (sodium-dependent inorganic phosphate cotransporter), member 6/7/8 [K12302]
- SLC32A1 (108291610): solute carrier family 32 (vesicular inhibitory amino acid transporter) [K15015]
